# Biotin metabolism - Luteolibacter ambystomatis
KEGG pathway lamb00780
Organism: Luteolibacter ambystomatis (Prokaryotes > Bacteria > Verrucomicrobiota > Luteolibacter)
Derived from the reference map by orthology, which does not show that the pathway is active here.
Class: Metabolism > Metabolism of cofactors and vitamins

Biotin biosynthesis, pimeloyl-ACP/CoA => biotin (module M00123, partly present)
1) Pimeloyl-[acyl-carrier protein] => 8-Amino-7-oxononanoate. Reaction R10124. No gene is listed for this step.
2) New starting compound: Pimeloyl-CoA => 8-Amino-7-oxononanoate. Reaction R03210. No gene is listed for this step.
3) 8-Amino-7-oxononanoate => 7,8-Diaminononanoate. S-Adenosyl-L-methionine + 8-Amino-7-oxononanoate <=> S-Adenosyl-4-methylthio-2-oxobutanoate + 7,8-Diaminononanoate (R03231, EC 2.6.1.62). Catalysed by adenosylmethionine---8-amino-7-oxononanoate aminotransferase: bioA (KBB96_17930).
4) 7,8-Diaminononanoate => Dethiobiotin. ATP + 7,8-Diaminononanoate + CO2 <=> ADP + Orthophosphate + Dethiobiotin (R03182, EC 6.3.3.3). Catalysed by dethiobiotin synthetase: bioD (KBB96_10370).
5) Dethiobiotin => Biotin. Dethiobiotin + Sulfur donor + 2 S-Adenosyl-L-methionine + 2 e- + 2 H+ <=> Biotin + 2 L-Methionine + 2 5'-Deoxyadenosine (R01078, EC 2.8.1.6). Catalysed by biotin synthase: bioB (KBB96_05415).

Further reactions
Malonyl-[acp] methyl ester => 3-Ketoglutaryl-[acp] methyl ester. Malonyl-[acp] methyl ester + Malonyl-[acyl-carrier protein] <=> 3-Ketoglutaryl-[acp] methyl ester + CO2 + Acyl-carrier protein (R10115, EC 2.3.1.179). Catalysed by 3-oxoacyl-[acyl-carrier-protein] synthase II: fabF (KBB96_03015).
3-Ketoglutaryl-[acp] methyl ester => 3-Hydroxyglutaryl-[acp] methyl ester. 3-Ketoglutaryl-[acp] methyl ester + NADPH + H+ <=> 3-Hydroxyglutaryl-[acp] methyl ester + NADP+ (R10116, EC 1.1.1.100). Catalysed by 3-oxoacyl-[acyl-carrier protein] reductase: KBB96_08645, KBB96_08715, fabG (KBB96_11870), KBB96_16595.
Glutaryl-[acp] methyl ester => 3-Ketopimeloyl-[acp] methyl ester. Glutaryl-[acp] methyl ester + Malonyl-[acyl-carrier protein] <=> 3-Ketopimeloyl-[acp] methyl ester + CO2 + Acyl-carrier protein (R10119, EC 2.3.1.179). Catalysed by 3-oxoacyl-[acyl-carrier-protein] synthase II: fabF.
3-Ketopimeloyl-[acp] methyl ester => 3-Hydroxypimeloyl-[acp] methyl ester. 3-Ketopimeloyl-[acp] methyl ester + NADPH + H+ <=> 3-Hydroxypimeloyl-[acp] methyl ester + NADP+ (R10120, EC 1.1.1.100). Catalysed by 3-oxoacyl-[acyl-carrier protein] reductase: KBB96_08645, KBB96_08715, fabG, KBB96_16595.
8-Amino-7-(carboxyamino)nonanoate => Dethiobiotin. 8-Amino-7-(carboxyamino)nonanoate + ATP <=> Dethiobiotin + ADP + Orthophosphate (R12934, EC 6.3.3.3). Catalysed by dethiobiotin synthetase: bioD.
Biotin => Biotinyl-5'-AMP. ATP + Biotin <=> Diphosphate + Biotinyl-5'-AMP (R01074, EC 6.3.4.15). Catalysed by BirA family transcriptional regulator, biotin operon repressor / biotin---[acetyl-CoA-carboxylase] ligase: KBB96_00625, KBB96_08745.
Biotinyl-5'-AMP => Holo-[carboxylase]. Biotinyl-5'-AMP + Apo-[carboxylase] <=> AMP + Holo-[carboxylase] (R05145, EC 6.3.4.15). Catalysed by BirA family transcriptional regulator, biotin operon repressor / biotin---[acetyl-CoA-carboxylase] ligase: KBB96_00625, KBB96_08745.
